Organism: Oncorhynchus tshawytscha. Proteins placed by automatic annotation (unreviewed entries).

Sub-pathway: (S)-dihydroorotate from bicarbonate
Step 2 of 3: aspartate carbamoyltransferase (EC 2.1.3.2); carbamoyl-phosphate synthase (glutamine-hydrolyzing) (EC 6.3.5.5); dihydroorotase (EC 3.5.2.3); carbamoyl-phosphate synthase (ammonia) (EC 6.3.4.16); glutaminase (EC 3.5.1.2). Genes: CAD (A0A8C8CXE8)
  carbamoyl phosphate + L-aspartate = N-carbamoyl-L-aspartate + phosphate + H(+) [RHEA:20013]
  hydrogencarbonate + L-glutamine + 2 ATP + H2O = carbamoyl phosphate + L-glutamate + 2 ADP + phosphate + 2 H(+) [RHEA:18633]
  (S)-dihydroorotate + H2O = N-carbamoyl-L-aspartate + H(+) [RHEA:24296]
  hydrogencarbonate + NH4(+) + 2 ATP = carbamoyl phosphate + 2 ADP + phosphate + 2 H(+) [RHEA:18029]
  L-glutamine + H2O = L-glutamate + NH4(+) [RHEA:15889]

Sub-pathway: orotate from (S)-dihydroorotate (quinone route)
Step 1 of 1: dihydroorotate dehydrogenase (quinone) (EC 1.3.5.2). Genes: DHODH (A0A8C8CDV6)
  (S)-dihydroorotate + a quinone = orotate + a quinol [RHEA:30187]

Sub-pathway: UMP from orotate
Step 2 of 2: orotidine-5'-phosphate decarboxylase (EC 4.1.1.23); orotate phosphoribosyltransferase (EC 2.4.2.10). Genes: UMPS (A0A8C8G3X7)
  orotidine 5'-phosphate + H(+) = UMP + CO2 [RHEA:11596]
  orotidine 5'-phosphate + diphosphate = orotate + 5-phospho-alpha-D-ribose 1-diphosphate [RHEA:10380]

Pathway: UMP biosynthesis via de novo pathway (pyrimidine metabolism) in Oncorhynchus tshawytscha.
